Chloroalkane and chloroalkene degradation in Lentihominibacter hominis
Subsystem of 2763645.3 (emmamglass/ProbioticsAndWomensHealth), a genome-scale metabolic model of Lentihominibacter hominis. It holds 6 reactions and 3 genes.
The model file names no subsystems; reactions are grouped by the subsystem or pathway that their identifiers have in BiGG, VMH, KEGG or MetaCyc, so a group may be only a fragment of its pathway.
Gene identifiers with a prefix, such as dia:Dtpsy_1592, appear to be sequence matches in KEGG and can belong to other species.

- cis-1,3-Dichloropropene + H2O ⇌ cis-3-Chloro-2-propene-1-ol + H+ + Cl- in the cytosol. cis-1,3-Dichloropropene chlorohydrolase (EC 3.8.1.5), encoded by dia:Dtpsy_1592.
- Dutch liquid + H2O ⇌ 2-Chloroethanol + H+ + Cl- in the cytosol. 1,2-Dichloroethane halidohydrolase (EC 3.8.1.5), encoded by dia:Dtpsy_1592.
- trans-1,3-Dichloropropene + H2O ⇌ trans-3-Chloro-2-propene-1-ol + H+ + Cl- in the cytosol. trans-1,3-Dichloropropene chlorohydrolase (EC 3.8.1.5), encoded by dia:Dtpsy_1592.
- NAD + cis-3-Chloro-2-propene-1-ol ⇌ NADH + H+ + cis-3-Chloroallyl aldehyde in the cytosol. cis-3-Chloro-2-propene-1-ol:NAD+ oxidoreductase (EC 1.1.1.1), encoded by ddl:Desdi_0679.
- cis-3-Chloroallyl aldehyde + H2O → cis-3-Chloroacrylic acid + 3 H+ in the cytosol. rxn06890 (EC 1.2.1.3), encoded by dov:DSCO28_43750.
- 2-Chloroethanal + H2O + NAD ⇌ Chloroacetic acid + NADH + 2 H+ in the cytosol. Chloroacetaldehyde:NAD+ oxidoreductase (EC 1.2.1.-, 1.2.1.3), encoded by dov:DSCO28_43750.